L-threonine biosynthesis in Paenibacillus naphthalenovorans

Class: Amino-acid biosynthesis. Proteins placed by automatic annotation (unreviewed entries).

Sub-pathway: L-threonine from L-aspartate
Step 1 of 5: aspartate kinase (EC 2.7.2.4). Genes: IJ22_24350 (A0A0U2U9E0), IJ22_13160 (A0A0U2UER7)
  L-aspartate + ATP = 4-phospho-L-aspartate + ADP [RHEA:23776]
Step 2 of 5: aspartate-semialdehyde dehydrogenase (EC 1.2.1.11). Genes: asd (IJ22_13150, A0A0U2ILY5)
  L-aspartate 4-semialdehyde + phosphate + NADP(+) = 4-phospho-L-aspartate + NADPH + H(+) [RHEA:24284]
Step 3 of 5: homoserine dehydrogenase (EC 1.1.1.3). Genes: IJ22_28520 (A0A0U2UAB6)
  L-homoserine + NADP(+) = L-aspartate 4-semialdehyde + NADPH + H(+) [RHEA:15761]
Step 4 of 5: homoserine kinase (EC 2.7.1.39). Genes: thrB (IJ22_28510, A0A0U2UAJ2)
  L-homoserine + ATP = O-phospho-L-homoserine + ADP + H(+) [RHEA:13985]
